Pathway: Nitrogen metabolism - Thiomicrolovo immobilis
KEGG pathway timm00910
Organism: Thiomicrolovo immobilis (Prokaryotes > Bacteria > Campylobacterota > Thiomicrolovo)
Projected from a reference pathway through KEGG orthologs, so not all of it need apply to this organism.
Only part of this genome's gene assignments is listed here.
Class: Metabolism > Energy metabolism

[Reactions]
* Nitrogen => Ammonia. 16 ATP + Nitrogen + 8 Reduced ferredoxin + 8 H+ + 16 H2O <=> 16 Orthophosphate + 16 ADP + 8 Oxidized ferredoxin + 2 Ammonia + Hydrogen (R05185, EC 1.18.6.1). Catalysed by nitrogenase molybdenum-iron protein alpha chain: nifD (WCX72_07930); nitrogenase iron protein NifH: nifH (WCX72_07940).
* Ammonia => L-Glutamine. ATP + L-Glutamate + Ammonia <=> ADP + Orthophosphate + L-Glutamine (R00253, EC 6.3.1.2). Catalysed by glutamine synthetase: glnA (WCX72_02095).
* L-Glutamate <=> Ammonia. L-Glutamate + NAD+ + H2O <=> 2-Oxoglutarate + Ammonia + NADH + H+ (R00243, EC 1.4.1.2). Catalysed by glutamate dehydrogenase: WCX72_12480.
* L-Glutamate <=> Ammonia. L-Glutamate + NADP+ + H2O <=> 2-Oxoglutarate + Ammonia + NADPH + H+ (R00248, EC 1.4.1.13). Catalysed by glutamate synthase (NADPH) large chain: gltB (WCX72_05420).
* L-Glutamine => L-Glutamate. 2 L-Glutamate + NADP+ <=> L-Glutamine + 2-Oxoglutarate + NADPH + H+ (R00114, EC 1.4.1.13). Catalysed by glutamate synthase (NADPH) large chain: gltB.
* HCO3- + Cyanate => Carbamate. Cyanate + H+ + HCO3- <=> CO2 + Carbamate (R03546, EC 4.2.1.104). Catalysed by cyanate lyase: cynS (WCX72_03465).

[Other genes on the map]
* ntrB (WCX72_03435): nitrate/nitrite transport system permease protein [K15577]
